Organism: Flaviaesturariibacter aridisoli. Proteins placed by automatic annotation (unreviewed entries).

Sub-pathway: (S)-ureidoglycolate from allantoate (aminidohydrolase route)
Step 1 of 1: allantoicase (EC 3.5.3.4). Genes: alc (E0486_16600, A0A4R4DYU3)
  allantoate + H2O = (S)-ureidoglycolate + urea [RHEA:11016]

Pathway: (S)-allantoin degradation (nitrogen metabolism) in Flaviaesturariibacter aridisoli.
